Organism: Mycolicibacterium aurum. Proteins placed by automatic annotation (unreviewed entries).

Member: 3-hydroxyisobutyrate dehydrogenase (EC 1.1.1.31). Genes: Hgd_1 (NCTC10437_01133, A0A448IIC3)
  3-hydroxy-2-methylpropanoate + NAD(+) = 2-methyl-3-oxopropanoate + NADH + H(+) [RHEA:17681]

Pathway: L-valine degradation (amino-acid degradation) in Mycolicibacterium aurum.
